A KEGG organism pathway
Organism: Deinococcus rubellus (Prokaryotes > Bacteria > Deinococcota > Deinococcus)
The steps and any description are KEGG's general ones. This genome's genes are matched to them by orthology.

Reaction sequence 1:
Step 1: D-Glucose 1-phosphate => dTDP-glucose. dTTP + D-Glucose 1-phosphate <=> Diphosphate + dTDP-glucose (R02328, EC 2.7.7.24). Catalysed by glucose-1-phosphate thymidylyltransferase: rfbA (N0D28_10310), N0D28_10350.
Step 2: dTDP-glucose => dTDP-4-oxo-6-deoxy-D-glucose. dTDP-glucose <=> dTDP-4-oxo-6-deoxy-D-glucose + H2O (R06513, EC 4.2.1.46). Catalysed by dTDP-glucose 4,6-dehydratase: rfbB (N0D28_10315).
Step 3: dTDP-4-oxo-6-deoxy-D-glucose <=> dTDP-4-dehydro-beta-L-rhamnose (R06514, EC 5.1.3.13). Catalysed by dTDP-4-dehydrorhamnose 3,5-epimerase: N0D28_10305.
Step 4: dTDP-4-dehydro-beta-L-rhamnose => dTDP-L-rhamnose. dTDP-L-rhamnose + NADP+ <=> dTDP-4-dehydro-beta-L-rhamnose + NADPH + H+ (R02777, EC 1.1.1.133). Catalysed by dTDP-4-dehydrorhamnose reductase: N0D28_10300.

Further reactions:
  D-Glucose 1-phosphate <=> D-Glucose 6-phosphate (R08639, EC 5.4.2.2). Catalysed by phosphoglucomutase: pgm (N0D28_05515).
  1D-myo-Inositol 3-phosphate => myo-Inositol. 1D-myo-Inositol 3-phosphate + H2O <=> myo-Inositol + Orthophosphate (R01187, EC 3.1.3.25). Catalysed by myo-inositol-1(or 4)-monophosphatase: N0D28_05400, N0D28_08545.
  D-Glucose => D-Glucose 6-phosphate. ATP + D-Glucose <=> ADP + D-Glucose 6-phosphate (R00299, EC 2.7.1.2). Catalysed by glucokinase: N0D28_00145.

Compounds on the reference map, across all species:
D-Glucose; D-Glucose 6-phosphate; D-Glucose 1-phosphate; myo-Inositol; Streptomycin; dTDP-4-dehydro-beta-L-rhamnose; 2,4,6/3,5-Pentahydroxycyclohexanone; dTDP-glucose; Streptidine 6-phosphate; Streptomycin 6-phosphate; 1-Amino-1-deoxy-scyllo-inositol; Dihydrostreptomycin 6-phosphate; 1-Amino-1-deoxy-scyllo-inositol 4-phosphate; 1-Guanidino-1-deoxy-scyllo-inositol 4-phosphate; 1D-1-Guanidino-3-amino-1,3-dideoxy-scyllo-inositol; dTDP-L-rhamnose; dTDP-L-dihydrostreptose; 1D-myo-Inositol 3-phosphate; 1-Guanidino-1-deoxy-scyllo-inositol; 1D-1-Guanidino-1-deoxy-3-dehydro-scyllo-inositol; O-(1->4)-alpha-L-Dihydrostreptosyl-streptidine 6-phosphate; NDP-N-methyl-L-glucosamine; N1-Amidinostreptamine 6-phosphate; dTDP-4-oxo-6-deoxy-D-glucose

The pathway described above: Streptomycin biosynthesis - Deinococcus rubellus
KEGG pathway drb00521
Class: Metabolism > Biosynthesis of other secondary metabolites

Streptomycin is an aminocyclitol-aminoglycoside antibiotic produced by Streptomyces griseus. Streptomycin consists of aminocyclitol (streptidine), 6-deoxyhexose (streptose), and N-methyl-L-glucosamine moieties, which are formed by independent biosynthetic pathways. All of the moieties are derived from D-glucose. The streptidine moiety is synthesized via myo-inositol, which is then oxidized at C-1 and transaminated to give scyllo-inosamine. After phosphorylation, the compound is transamidinated by arginine. The same procedure is repeated at the C-3 position. The streptose moiety is made from D-glucose via a dTDP-glucose pathway. The exact biosynthetic route for the N-methyl-L-glucosamine moiety is unknown, though the biosynthetic gene cluster have been proposed.

Modules complete in this genome:
  dTDP-L-Rha biosynthesis, Glc-1P => dTDP-L-Rha (M00793)

Related pathways:
  Polyketide sugar unit biosynthesis
